RNA degradation - Bradyrhizobium roseum
KEGG pathway bros03018
Organism: Bradyrhizobium roseum (Prokaryotes > Bacteria > Alphaproteobacteria > Bradyrhizobium)
The steps and any description are KEGG's general ones. This genome's genes are matched to them by orthology.
Only part of this genome's gene assignments is listed here.
Class: Genetic Information Processing > Folding, sorting and degradation

The correct processing, quality control and turnover of cellular RNA molecules are critical to many aspects in the expression of genetic information. In eukaryotes, two major pathways of mRNA decay exist and both pathways are initiated by poly(A) shortening of the mRNA. In the 5' to 3' pathway, this is followed by decapping which then permits the 5' to 3' exonucleolytic degradation of transcripts. In the 3' to 5' pathway, the exosome, a large multisubunit complex, plays a key role. The exosome exists in archaeal cells, too. In bacteria, endoribonuclease E, a key enzyme involved in RNA decay and processing, organizes a protein complex called degradosome. RNase E or R interacts with the phosphate-dependent exoribonuclease polynucleotide phosphorylase, DEAD-box helicases, and additional factors in the RNA-degrading complex.

Genes
QUH67_19915: RNA degradosome polyphosphate kinase [K00937; EC 2.7.4.1]
pnp (QUH67_00260): polyribonucleotide nucleotidyltransferase [K00962; EC 2.7.7.8]
eno (QUH67_16955): phosphopyruvate hydratase [K01689; EC 4.2.1.11]
rho (QUH67_01135): transcription termination factor Rho [K03628]
recQ (QUH67_02720): ATP-dependent DNA helicase RecQ [K03654; EC 5.6.2.4]
hfq (QUH67_18195): host factor-I protein [K03666]
dnaK (QUH67_00800): molecular chaperone DnaK [K04043]
groL (QUH67_24040): chaperonin GroEL [K04077; EC 5.6.1.7]
groL (QUH67_30255): chaperonin GroEL [K04077; EC 5.6.1.7]
rnr (QUH67_15105): ribonuclease R [K12573; EC 3.1.13.1]
ppk2 (QUH67_11685): polyphosphate kinase [K22468; EC 2.7.4.34]
